L-histidine biosynthesis in Rufibacter radiotolerans

Class: Amino-acid biosynthesis. Proteins placed by automatic annotation (unreviewed entries).

Sub-pathway: L-histidine from 5-phospho-alpha-D-ribose 1-diphosphate
Step 1 of 9: ATP phosphoribosyltransferase (EC 2.4.2.17). Genes: hisG (TH63_07825, A0A0H4W5A5)
  1-(5-phospho-beta-D-ribosyl)-ATP + diphosphate = 5-phospho-alpha-D-ribose 1-diphosphate + ATP [RHEA:18473]
Step 3 of 9: phosphoribosyl-AMP cyclohydrolase (EC 3.5.4.19); phosphoribosyl-ATP diphosphatase (EC 3.6.1.31). Genes: hisI (TH63_07790, A0A0H4VPD0)
  1-(5-phospho-beta-D-ribosyl)-5'-AMP + H2O = 1-(5-phospho-beta-D-ribosyl)-5-[(5-phospho-beta-D-ribosylamino)methylideneamino]imidazole-4-carboxamide [RHEA:20049]
  1-(5-phospho-beta-D-ribosyl)-ATP + H2O = 1-(5-phospho-beta-D-ribosyl)-5'-AMP + diphosphate + H(+) [RHEA:22828]
Step 4 of 9: 1-(5-phosphoribosyl)-5-[(5-phosphoribosylamino)methylideneamino]imidazole-4-carboxamide isomerase (EC 5.3.1.16). Genes: hisA (TH63_07800, A0A0H4W5A1)
  1-(5-phospho-beta-D-ribosyl)-5-[(5-phospho-beta-D-ribosylamino)methylideneamino]imidazole-4-carboxamide = 5-[(5-phospho-1-deoxy-D-ribulos-1-ylimino)methylamino]-1-(5-phospho-beta-D-ribosyl)imidazole-4-carboxamide [RHEA:15469]
Step 5 of 9: imidazole glycerol-phosphate synthase (EC 4.3.2.10). Genes: hisF (TH63_07795, A0A0H4VIH0)
  5-[(5-phospho-1-deoxy-D-ribulos-1-ylimino)methylamino]-1-(5-phospho-beta-D-ribosyl)imidazole-4-carboxamide + L-glutamine = D-erythro-1-(imidazol-4-yl)glycerol 3-phosphate + 5-amino-1-(5-phospho-beta-D-ribosyl)imidazole-4-carboxamide + L-glutamate + H(+) [RHEA:24793]
Step 5 of 9: imidazole glycerol-phosphate synthase (EC 4.3.2.10); glutaminase (EC 3.5.1.2). Genes: hisH (TH63_02780, A0A0H4VHK2), hisH (TH63_07805, A0A0H4VNW4)
  5-[(5-phospho-1-deoxy-D-ribulos-1-ylimino)methylamino]-1-(5-phospho-beta-D-ribosyl)imidazole-4-carboxamide + L-glutamine = D-erythro-1-(imidazol-4-yl)glycerol 3-phosphate + 5-amino-1-(5-phospho-beta-D-ribosyl)imidazole-4-carboxamide + L-glutamate + H(+) [RHEA:24793]
  L-glutamine + H2O = L-glutamate + NH4(+) [RHEA:15889]
Step 6 of 9: imidazoleglycerol-phosphate dehydratase (EC 4.2.1.19); histidinol-phosphatase (EC 3.1.3.15). Genes: hisB (TH63_07810, A0A0H4VJP8)
  D-erythro-1-(imidazol-4-yl)glycerol 3-phosphate = 3-(imidazol-4-yl)-2-oxopropyl phosphate + H2O [RHEA:11040]
  L-histidinol phosphate + H2O = L-histidinol + phosphate [RHEA:14465]
Step 7 of 9: histidinol-phosphate transaminase (EC 2.6.1.9). Genes: hisC (TH63_07815, A0A0H4VPD5)
  L-histidinol phosphate + 2-oxoglutarate = 3-(imidazol-4-yl)-2-oxopropyl phosphate + L-glutamate [RHEA:23744]
Step 9 of 9: histidinol dehydrogenase (EC 1.1.1.23). Genes: hisD (TH63_07820, A0A0H4VIH5)
  L-histidinol + 2 NAD(+) + H2O = L-histidine + 2 NADH + 3 H(+) [RHEA:20641]
